A KEGG organism pathway
Organism: Celerinatantimonas diazotrophica (Prokaryotes > Bacteria > other Gammaproteobacteria > Celerinatantimonas)
The steps and any description are KEGG's general ones. This genome's genes are matched to them by orthology.

[Interactions and regulation (reference wiring, genes placed by orthology)]
luxM is linked to luxN_1/luxN_2 via N-(3-Hydroxybutanoyl)-L-homoserine lactone.
cqsA is linked to cqsS via CAI-1.
qseC activates qseB and kdpE by phosphorylation.
luxS is linked to R-THMF (relation type not given).
R-THMF is linked to lsrR (relation type not given).
lsrR represses expression of lsrA, lsrB_1, lsrC, lsrD, lsrF, lsrG, lsrK and lsrR.
crp induces expression of zur.

[Genes]
luxS (CEDIAZO_01136): S-ribosylhomocysteine lyase [K07173; EC 4.4.1.21]
luxM (CEDIAZO_01466): Acyl-homoserine-lactone synthase LuxM [K13062; EC 2.3.1.184]
luxN_1 (CEDIAZO_01464): Autoinducer 1 sensor kinase/phosphatase LuxN [K15850; EC 2.7.13.3, 3.1.3.-]
luxN_2 (CEDIAZO_01465): Autoinducer 1 sensor kinase/phosphatase LuxN [K15850; EC 2.7.13.3, 3.1.3.-]
cqsA (CEDIAZO_00152): CAI-1 autoinducer synthase [K10915; EC 2.3.-.-]
cqsS (CEDIAZO_00153): CAI-1 autoinducer sensor kinase/phosphatase CqsS [K10916; EC 2.7.13.3, 3.1.3.-]
hfq (CEDIAZO_03173): RNA-binding protein Hfq [K03666]
luxR (CEDIAZO_00789): HTH-type transcriptional regulator LuxR [K10913]
trpE (CEDIAZO_02014): Anthranilate synthase component 1 [K01657; EC 4.1.3.27]
trpGD_1 (CEDIAZO_02015): Bifunctional protein TrpGD [K01658; EC 4.1.3.27]
aroH (CEDIAZO_00526): Phospho-2-dehydro-3-deoxyheptonate aldolase [K01626; EC 2.5.1.54]
aroF (CEDIAZO_00916): Phospho-2-dehydro-3-deoxyheptonate aldolase, Tyr-sensitive [K01626; EC 2.5.1.54]
qseC (CEDIAZO_03337): Sensor protein QseC [K07645; EC 2.7.13.3]
qseB (CEDIAZO_03338): Transcriptional regulatory protein QseB [K07666]
kdpE (CEDIAZO_03371): KDP operon transcriptional regulatory protein KdpE [K07667]
lsrB_1 (CEDIAZO_00813): Autoinducer 2-binding protein LsrB [K10555]
lsrC (CEDIAZO_00811): Autoinducer 2 import system permease protein LsrC [K10556]
lsrD (CEDIAZO_00812): Autoinducer 2 import system permease protein LsrD [K10557]
lsrA (CEDIAZO_00810): Autoinducer 2 import ATP-binding protein LsrA [K10558]
lsrK (CEDIAZO_00808): Autoinducer-2 kinase [K11216; EC 2.7.1.189]
lsrR (CEDIAZO_00809): Transcriptional regulator LsrR [K11531]
lsrF (CEDIAZO_00814): 3-hydroxy-5-phosphonooxypentane-2,4-dione thiolase [K08321; EC 2.3.1.245]
lsrG (CEDIAZO_00815): (4S)-4-hydroxy-5-phosphonooxypentane-2,3-dione isomerase [K11530; EC 5.3.1.32]
CEDIAZO_02929: hypothetical protein [K02055]
phnV_1 (CEDIAZO_01393): Putative 2-aminoethylphosphonate transport system permease protein PhnV [K02053]
phnV_2 (CEDIAZO_02932): Putative 2-aminoethylphosphonate transport system permease protein PhnV [K02053]
CEDIAZO_01392: hypothetical protein [K02054]
CEDIAZO_02931: hypothetical protein [K02054]
cysA (CEDIAZO_02933): Sulfate/thiosulfate import ATP-binding protein CysA [K02052]
livJ (CEDIAZO_00564): Leu/Ile/Val/Thr-binding protein [K01999]
livH (CEDIAZO_00565): High-affinity branched-chain amino acid transport system permease protein LivH [K01997]
CEDIAZO_00566: hypothetical protein [K01998]
lptB_1 (CEDIAZO_00567): Lipopolysaccharide export system ATP-binding protein LptB [K01995]
livF (CEDIAZO_00568): High-affinity branched-chain amino acid transport ATP-binding protein LivF [K01996]
CEDIAZO_02371: hypothetical protein [K01728; EC 4.2.2.2]
crp (CEDIAZO_03419): cAMP-activated global transcriptional regulator CRP [K10914]
zur (CEDIAZO_00836): Zinc uptake regulation protein [K09823]
ribA (CEDIAZO_03503): GTP cyclohydrolase-2 [K01497; EC 3.5.4.25]
ribD (CEDIAZO_02501): Riboflavin biosynthesis protein RibD [K11752; EC 3.5.4.26, 1.1.1.193]
CEDIAZO_01582: hypothetical protein [K09936]
oprM (CEDIAZO_00601): Outer membrane protein OprM [K18139]
oppA_1 (CEDIAZO_02334): Periplasmic oligopeptide-binding protein [K15580]
oppA_3 (CEDIAZO_03313): Periplasmic oligopeptide-binding protein [K15580]
oppB (CEDIAZO_02333): Oligopeptide transport system permease protein OppB [K15581]
oppC_1 (CEDIAZO_02332): Oligopeptide transport system permease protein OppC [K15582]
oppD_1 (CEDIAZO_02331): Oligopeptide transport ATP-binding protein OppD [K15583]
oppF_1 (CEDIAZO_02330): Oligopeptide transport ATP-binding protein OppF [K10823]
CEDIAZO_01098: hypothetical protein [K02035]
gsiB_2 (CEDIAZO_02111): Glutathione-binding protein GsiB [K02035]
hbpA_1 (CEDIAZO_02426): Heme-binding protein
oppA_2 (CEDIAZO_02489): Periplasmic oligopeptide-binding protein [K02035]
CEDIAZO_02695: hypothetical protein [K02035]
ddpA_1 (CEDIAZO_03201): putative D,D-dipeptide-binding periplasmic protein DdpA [K02035]
ddpA_2 (CEDIAZO_03206): putative D,D-dipeptide-binding periplasmic protein DdpA [K02035]
hbpA_2 (CEDIAZO_03358): Heme-binding protein
gsiC_2 (CEDIAZO_02110): Glutathione transport system permease protein GsiC [K02033]
gsiC_3 (CEDIAZO_02425): Glutathione transport system permease protein GsiC [K02033]
dppB_2 (CEDIAZO_02696): Dipeptide transport system permease protein DppB [K02033]
dppB_3 (CEDIAZO_03202): Dipeptide transport system permease protein DppB [K02033]
gsiC_4 (CEDIAZO_03357): Glutathione transport system permease protein GsiC [K02033]
gsiD_2 (CEDIAZO_02109): Glutathione transport system permease protein GsiD [K02034]
ddpC_1 (CEDIAZO_02424): putative D,D-dipeptide transport system permease protein DdpC [K02034]
oppC_2 (CEDIAZO_02697): Oligopeptide transport system permease protein OppC [K02034]
ddpC_2 (CEDIAZO_03203): putative D,D-dipeptide transport system permease protein DdpC [K02034]
btuD_12 (CEDIAZO_03356): Vitamin B12 import ATP-binding protein BtuD [K02031, K02034]
gsiA_2 (CEDIAZO_02112): Glutathione import ATP-binding protein GsiA [K02031, K02032]
oppD_2 (CEDIAZO_02423): Oligopeptide transport ATP-binding protein OppD [K02031]
oppD_3 (CEDIAZO_02698): Oligopeptide transport ATP-binding protein OppD [K02031]
dppD_2 (CEDIAZO_03204): Dipeptide transport ATP-binding protein DppD [K02031]
oppF_2 (CEDIAZO_02422): Oligopeptide transport ATP-binding protein OppF [K02032]
btuD_8 (CEDIAZO_02699): Vitamin B12 import ATP-binding protein BtuD [K02032]
oppF_4 (CEDIAZO_03205): Oligopeptide transport ATP-binding protein OppF [K02032]
yidC (CEDIAZO_00079): Membrane protein insertase YidC [K03217]
secE (CEDIAZO_03473): Protein translocase subunit SecE [K03073]
secG (CEDIAZO_02684): Protein-export membrane protein SecG [K03075]
secY (CEDIAZO_00667): Protein translocase subunit SecY [K03076]
yajC (CEDIAZO_01530): Sec translocon accessory complex subunit YajC [K03210]
secA (CEDIAZO_03151): Protein translocase subunit SecA [K03070; EC 7.4.2.8]
ftsY_2 (CEDIAZO_03510): Signal recognition particle receptor FtsY [K03110]
secB (CEDIAZO_00632): Protein-export protein SecB [K03071]
ffh (CEDIAZO_01139): Signal recognition particle protein [K03106; EC 3.6.5.4]
plcN (CEDIAZO_02704): Non-hemolytic phospholipase

The pathway described above: Quorum sensing - Celerinatantimonas diazotrophica
KEGG pathway cdiz02024
Class: Cellular Processes > Cellular community - prokaryotes

Quorum sensing (QS) is a regulatory system that allows bacteria to share information about cell density and adjust gene expression accordingly. All QS bacteria produce and release chemical signal molecules called autoinducers (AIs) that increase in concentration as a function of cell density. The most commonly studied AIs belong to one of the following three categories: acylated homoserine lactones, also referred to as AI-1, used by Gram-negative bacteria; peptide signals, used by Gram-positive bacteria; and AI-2, used by both Gram-negative and Gram-positive bacteria. QS can be divided into at least 4 steps: production of AIs by the bacterial cell; release of AIs, either actively or passively, into the surrounding environment; recognition of AIs by specific receptors; and leading to changes in gene regulation once they exceed a threshold concentration. The processes controlled by QS include virulence, competence, conjugation, antibiotic production, motility, sporulation, and biofilm formation.
